Organism: Alkalisalibacterium limincola. Proteins placed by automatic annotation (unreviewed entries).

Sub-pathway: isocitrate from oxaloacetate
Step 1 of 2: citrate synthase (unknown stereospecificity) (EC 2.3.3.16); citrate (Si)-synthase (EC 2.3.3.1). Genes: FU658_07020 (A0A5C8KR69)
  oxaloacetate + acetyl-CoA + H2O = citrate + CoA + H(+) [RHEA:16845]
Step 1 of 2: citrate synthase (unknown stereospecificity) (EC 2.3.3.16); citrate (Si)-synthase (EC 2.3.3.1); 2-methylcitrate synthase (EC 2.3.3.5). Genes: prpC (FU658_13700, A0A5C8KII4)
  oxaloacetate + acetyl-CoA + H2O = citrate + CoA + H(+) [RHEA:16845]
  propanoyl-CoA + oxaloacetate + H2O = (2S,3S)-2-methylcitrate + CoA + H(+) [RHEA:23780]
Step 2 of 2: aconitate hydratase (EC 4.2.1.3). Genes: acnA (FU658_05935, A0A5C8KU82)
  citrate = D-threo-isocitrate [RHEA:10336]

Sub-pathway: succinate from succinyl-CoA (ligase route)
Step 1 of 1: succinate--CoA ligase (ADP-forming) (EC 6.2.1.5); succinate--CoA ligase (GDP-forming) (EC 6.2.1.4). Genes: sucD (FU658_04375, A0A5C8KU83)
  succinate + ATP + CoA = succinyl-CoA + ADP + phosphate [RHEA:17661]
  GTP + succinate + CoA = succinyl-CoA + GDP + phosphate [RHEA:22120]

Not placed at a step:
Other members. Genes: sdhD (FU658_00385, A0A5C8KXX0)

Pathway: tricarboxylic acid cycle (carbohydrate metabolism) in Alkalisalibacterium limincola.
